L-histidine biosynthesis in Naumannella halotolerans

Class: Amino-acid biosynthesis. Proteins placed by automatic annotation (unreviewed entries).

Sub-pathway: L-histidine from 5-phospho-alpha-D-ribose 1-diphosphate
Step 1 of 9: ATP phosphoribosyltransferase (EC 2.4.2.17). Genes: hisG (CLV29_0668, A0A4R7J6P4)
  1-(5-phospho-beta-D-ribosyl)-ATP + diphosphate = 5-phospho-alpha-D-ribose 1-diphosphate + ATP [RHEA:18473]
Step 2 of 9: phosphoribosyl-ATP diphosphatase (EC 3.6.1.31). Genes: hisE (CLV29_0667, A0A4R7J6Q1)
  1-(5-phospho-beta-D-ribosyl)-ATP + H2O = 1-(5-phospho-beta-D-ribosyl)-5'-AMP + diphosphate + H(+) [RHEA:22828]
Step 3 of 9: phosphoribosyl-AMP cyclohydrolase (EC 3.5.4.19); phosphoribosyl-ATP diphosphatase (EC 3.6.1.31). Genes: hisI (CLV29_1189, A0A4R7JAB8)
  1-(5-phospho-beta-D-ribosyl)-5'-AMP + H2O = 1-(5-phospho-beta-D-ribosyl)-5-[(5-phospho-beta-D-ribosylamino)methylideneamino]imidazole-4-carboxamide [RHEA:20049]
  1-(5-phospho-beta-D-ribosyl)-ATP + H2O = 1-(5-phospho-beta-D-ribosyl)-5'-AMP + diphosphate + H(+) [RHEA:22828]
Step 4 of 9: 1-(5-phosphoribosyl)-5-[(5-phosphoribosylamino)methylideneamino]imidazole-4-carboxamide isomerase (EC 5.3.1.16). Genes: hisA (CLV29_1133, A0A4R7J897)
  1-(5-phospho-beta-D-ribosyl)-5-[(5-phospho-beta-D-ribosylamino)methylideneamino]imidazole-4-carboxamide = 5-[(5-phospho-1-deoxy-D-ribulos-1-ylimino)methylamino]-1-(5-phospho-beta-D-ribosyl)imidazole-4-carboxamide [RHEA:15469]
Step 5 of 9: imidazole glycerol-phosphate synthase (EC 4.3.2.10). Genes: hisF (CLV29_0737, A0A4R7J797)
  5-[(5-phospho-1-deoxy-D-ribulos-1-ylimino)methylamino]-1-(5-phospho-beta-D-ribosyl)imidazole-4-carboxamide + L-glutamine = D-erythro-1-(imidazol-4-yl)glycerol 3-phosphate + 5-amino-1-(5-phospho-beta-D-ribosyl)imidazole-4-carboxamide + L-glutamate + H(+) [RHEA:24793]
Step 5 of 9: imidazole glycerol-phosphate synthase (EC 4.3.2.10); glutaminase (EC 3.5.1.2). Genes: hisH (CLV29_1134, A0A4R7J9F4)
  5-[(5-phospho-1-deoxy-D-ribulos-1-ylimino)methylamino]-1-(5-phospho-beta-D-ribosyl)imidazole-4-carboxamide + L-glutamine = D-erythro-1-(imidazol-4-yl)glycerol 3-phosphate + 5-amino-1-(5-phospho-beta-D-ribosyl)imidazole-4-carboxamide + L-glutamate + H(+) [RHEA:24793]
  L-glutamine + H2O = L-glutamate + NH4(+) [RHEA:15889]
Step 6 of 9: imidazoleglycerol-phosphate dehydratase (EC 4.2.1.19). Genes: hisB (CLV29_1135, A0A4R7JA77)
  D-erythro-1-(imidazol-4-yl)glycerol 3-phosphate = 3-(imidazol-4-yl)-2-oxopropyl phosphate + H2O [RHEA:11040]
Step 7 of 9: histidinol-phosphate transaminase (EC 2.6.1.9). Genes: hisC (CLV29_2996, A0A4R7J113), hisC (CLV29_1136, A0A4V3ENE7)
  L-histidinol phosphate + 2-oxoglutarate = 3-(imidazol-4-yl)-2-oxopropyl phosphate + L-glutamate [RHEA:23744]
Step 9 of 9: histidinol dehydrogenase (EC 1.1.1.23). Genes: hisD (CLV29_1137, A0A4R7JAT9)
  L-histidinol + 2 NAD(+) + H2O = L-histidine + 2 NADH + 3 H(+) [RHEA:20641]
